DTTP biosynthesis in Halorubrum halodurans

Class: Pyrimidine metabolism. Proteins placed by automatic annotation (unreviewed entries).

Member: thymidylate synthase (EC 2.1.1.45). Genes: thyA (DJ70_10070, A0A256IHL8)
  dUMP + (6R)-5,10-methylene-5,6,7,8-tetrahydrofolate = 7,8-dihydrofolate + dTMP [RHEA:12104]
